A KEGG organism pathway
Organism: Bos mutus (wild yak) (Eukaryotes > Animals > Mammals > Artiodactyla)
Derived from the reference map by orthology, which does not show that the pathway is active here.

## Reaction sequence 1
Step 1: Propanoyl-CoA => (S)-Methylmalonyl-CoA. ATP + Propanoyl-CoA + HCO3- <=> ADP + Orthophosphate + (S)-Methylmalonyl-CoA (R01859, EC 6.4.1.3). Catalysed by propionyl-CoA carboxylase alpha subunit: PCCA (102273430); propionyl-CoA carboxylase beta subunit: PCCB (102281393).
Step 2: (S)-Methylmalonyl-CoA <=> (R)-Methylmalonyl-CoA. (R)-Methylmalonyl-CoA <=> (S)-Methylmalonyl-CoA (R02765, EC 5.1.99.1). Catalysed by methylmalonyl-CoA/ethylmalonyl-CoA epimerase: MCEE (102282081).
Step 3: (R)-Methylmalonyl-CoA <=> Succinyl-CoA (R00833, EC 5.4.99.2). Catalysed by methylmalonyl-CoA mutase: MMUT (102266597).

## Reaction sequence 2 (genes listed for only part of it)
Step 1: Propanoyl-CoA <=> Propenoyl-CoA. Electron-transferring flavoprotein + Propanoyl-CoA <=> Reduced electron-transferring flavoprotein + Propenoyl-CoA (R04432, EC 1.3.8.1). Catalysed by butyryl-CoA dehydrogenase: ACADS (102269247). Alternatively: Propanoyl-CoA + Oxygen <=> Propenoyl-CoA + Hydrogen peroxide (R12356, EC 1.3.3.6). Catalysed by acyl-CoA oxidase: ACOX1 (102266983), ACOX3 (102283461).
Step 2: Propenoyl-CoA <=> 3-Hydroxypropionyl-CoA. 3-Hydroxypropionyl-CoA <=> Propenoyl-CoA + H2O (R03045, EC 4.2.1.17). Catalysed by enoyl-CoA hydratase: ECHS1 (102281121); enoyl-CoA hydratase / 3-hydroxyacyl-CoA dehydrogenase / 3,2-trans-enoyl-CoA isomerase: EHHADH (102285943); enoyl-CoA hydratase / long-chain 3-hydroxyacyl-CoA dehydrogenase: HADHA (102287426).
Step 3: 3-Hydroxypropionyl-CoA => 3-Hydroxypropanoate. 3-Hydroxypropanoate + CoA <=> 3-Hydroxypropionyl-CoA + H2O (R03158, EC 3.1.2.4). Catalysed by 3-hydroxyisobutyryl-CoA hydrolase: HIBCH (102277831).
Step 4: 3-Hydroxypropanoate <=> 3-Oxopropanoate. Reaction R01608. No gene is listed for this step.
Step 5: 3-Oxopropanoate => Acetyl-CoA. 3-Oxopropanoate + CoA + NAD+ <=> Acetyl-CoA + CO2 + NADH + H+ (R00705, EC 1.2.1.18, 1.2.1.27). Catalysed by malonate-semialdehyde dehydrogenase (acetylating) / methylmalonate-semialdehyde dehydrogenase: ALDH6A1 (102277393). Alternatively: 3-Oxopropanoate + CoA + NADP+ <=> Acetyl-CoA + CO2 + NADPH + H+ (R00706, EC 1.2.1.18). Catalysed by malonate-semialdehyde dehydrogenase (acetylating) / methylmalonate-semialdehyde dehydrogenase: ALDH6A1.

## Further reactions
* Propanoyl-CoA <=> Propionyladenylate. Propionyladenylate + CoA <=> AMP + Propanoyl-CoA (R00926, EC 6.2.1.1, 6.2.1.17). Catalysed by acetyl-CoA synthetase: ACSS1 (102267709), ACSS2 (102288301); propionyl-CoA synthetase: ACSS3 (102272362).
* Propionyladenylate <=> Propanoate. ATP + Propanoate <=> Diphosphate + Propionyladenylate (R01354, EC 6.2.1.1, 6.2.1.17). Catalysed by acetyl-CoA synthetase: ACSS1, ACSS2; propionyl-CoA synthetase: ACSS3.
* Thiamin diphosphate + 2-Oxobutanoate => 2-(alpha-Hydroxypropyl)thiamine diphosphate. 2-Oxobutanoate + Thiamin diphosphate <=> 2-(alpha-Hydroxypropyl)thiamine diphosphate + CO2 (R10996, EC 1.2.4.4). Catalysed by 2-oxoisovalerate dehydrogenase E1 component subunit alpha: BCKDHA (102284478); 2-oxoisovalerate dehydrogenase E1 component subunit beta: BCKDHB (102284531).
* 2-(alpha-Hydroxypropyl)thiamine diphosphate + Enzyme N6-(lipoyl)lysine <=> Enzyme N6-(S-propyldihydrolipoyl)lysine + Thiamin diphosphate (R10997, EC 1.2.4.4). Catalysed by 2-oxoisovalerate dehydrogenase E1 component subunit alpha: BCKDHA; 2-oxoisovalerate dehydrogenase E1 component subunit beta: BCKDHB.
* Enzyme N6-(S-propyldihydrolipoyl)lysine => Enzyme N6-(dihydrolipoyl)lysine + Propanoyl-CoA. Propanoyl-CoA + Enzyme N6-(dihydrolipoyl)lysine <=> CoA + Enzyme N6-(S-propyldihydrolipoyl)lysine (R10998, EC 2.3.1.168). Catalysed by 2-oxoisovalerate dehydrogenase E2 component (dihydrolipoyl transacylase): DBT (102270331).
* Enzyme N6-(dihydrolipoyl)lysine => Enzyme N6-(lipoyl)lysine. Enzyme N6-(dihydrolipoyl)lysine + NAD+ <=> Enzyme N6-(lipoyl)lysine + NADH + H+ (R07618, EC 1.8.1.4). Catalysed by dihydrolipoyl dehydrogenase: DLD (102277665).
* beta-Alanine <=> 3-Oxopropanoate. beta-Alanine + 2-Oxoglutarate <=> 3-Oxopropanoate + L-Glutamate (R00908, EC 2.6.1.19). Catalysed by 4-aminobutyrate aminotransferase / (S)-3-amino-2-methylpropionate transaminase: ABAT (102287934).
* Acetyl-CoA => Malonyl-CoA. ATP + Acetyl-CoA + HCO3- <=> ADP + Orthophosphate + Malonyl-CoA (R00742, EC 6.4.1.2). Catalysed by acetyl-CoA carboxylase / biotin carboxylase 2: ACACB (102275206); acetyl-CoA carboxylase / biotin carboxylase 1: ACACA (102284276).
* Malonyl-CoA => Acetyl-CoA. Malonyl-CoA <=> Acetyl-CoA + CO2 (R00233, EC 4.1.1.9). Catalysed by malonyl-CoA decarboxylase: MLYCD (102287264).
* (S)-Methylmalonyl-CoA => Propanoyl-CoA. (S)-Methylmalonyl-CoA <=> Propanoyl-CoA + CO2 (R00923, EC 4.1.1.-). Catalysed by ethylmalonyl-CoA/methylmalonyl-CoA decarboxylase: ECHDC1 (102265974).
* (S)-Methylmalonate semialdehyde => Propanoyl-CoA. (S)-Methylmalonate semialdehyde + CoA + NAD+ <=> Propanoyl-CoA + CO2 + NADH + H+ (R00935, EC 1.2.1.27). Catalysed by malonate-semialdehyde dehydrogenase (acetylating) / methylmalonate-semialdehyde dehydrogenase: ALDH6A1.
* Succinate <=> Succinyl-CoA. GTP + Succinate + CoA <=> GDP + Orthophosphate + Succinyl-CoA (R00432, EC 6.2.1.4). Catalysed by succinyl-CoA synthetase alpha subunit: SUCLG1 (102282336); succinyl-CoA synthetase beta subunit: SUCLG2 (102279334), SUCLA2 (102280919).
* 2-Hydroxybutanoic acid <=> 2-Oxobutanoate. 2-Hydroxybutanoic acid + NAD+ <=> 2-Oxobutanoate + NADH + H+ (R01000, EC 1.1.1.27). Catalysed by L-lactate dehydrogenase: LDHB (102265127), LDHC (102274105), LDHA (102274962), LDHAL6B (102282411), 138989167.

## Compounds on the reference map, across all species
Acetyl-CoA; Oxaloacetate; Succinate; Thiamin diphosphate; Malonyl-CoA; Succinyl-CoA; beta-Alanine; Propanoyl-CoA; 2-Oxobutanoate; Glycerone phosphate; Propanoate; (S)-Lactate; 3-Oxopropanoate; (S)-Lactaldehyde; Propanal; Acrylic acid; Methylglyoxal; Propane-1,2-diol; (S)-Methylmalonyl-CoA; Propynoate; Lactoyl-CoA; Propenoyl-CoA; 3-Hydroxypropanoate; (R)-Methylmalonyl-CoA; Methylmalonate; 2-Methylcitrate; beta-Alanyl-CoA; Propanoyl phosphate; (Z)-But-2-ene-1,2,3-tricarboxylate; (2S,3R)-3-Hydroxybutane-1,2,3-tricarboxylate; Hydroxyacetone; 3-Hydroxypropionyl-CoA; Propane-1-ol; Propionyladenylate; 2-Hydroxybutanoic acid; 3-Oxopropionyl-CoA; (S)-Methylmalonate semialdehyde; Enzyme N6-(lipoyl)lysine; Enzyme N6-(dihydrolipoyl)lysine; 2-(alpha-Hydroxypropyl)thiamine diphosphate; Enzyme N6-(S-propyldihydrolipoyl)lysine; 2-Methyl-trans-aconitate

Name of this pathway: Propanoate metabolism - Bos mutus (wild yak)
KEGG pathway bom00640
Class: Metabolism > Carbohydrate metabolism

## Modules complete in this genome
* Propanoyl-CoA metabolism, propanoyl-CoA => succinyl-CoA (M00741)

## Related pathways
* Glycolysis / Gluconeogenesis; Citrate cycle (TCA cycle); Glycine, serine and threonine metabolism; Cysteine and methionine metabolism; Valine, leucine and isoleucine degradation; beta-Alanine metabolism; Pyruvate metabolism; Pantothenate and CoA biosynthesis
